EMBL GEMs Dyadobacter koreensis DSM 19938: Tyrosine, Tryptophan, and Phenylalanine Metabolism
Organism: Dyadobacter koreensis DSM 19938
19 reactions and 23 genes.
The model file names no subsystems; reactions are grouped by the subsystem or pathway that their identifiers have in BiGG, VMH, KEGG or MetaCyc, so a group may be only a fragment of its pathway.

reaction | equation | compartment | EC | gene rule | PMID
DDPA: 3-deoxy-D-arabino-heptulosonate 7-phosphate synthetase | D-Erythrose 4-phosphate + H2O + Phosphoenolpyruvate -> 2-Dehydro-3-deoxy-D-arabino-heptonate 7-phosphate + Phosphate | cytosol | 2.5.1.54 | WP_090341249.1 | -
DHQS: 3-dehydroquinate synthase | 2-Dehydro-3-deoxy-D-arabino-heptonate 7-phosphate -> 3-Dehydroquinate + Phosphate | cytosol | 4.2.3.4 | WP_090333267.1 or WP_090335897.1 or WP_090340470.1 | -
DHQTi: 3-dehydroquinate dehydratase, irreversible | 3-Dehydroquinate -> 3-Dehydroshikimate + H2O | cytosol | 4.2.1.10 | WP_090333459.1 | -
SHK3Dr: Shikimate dehydrogenase | 3-Dehydroshikimate + H+ + NADPH <-> NADP+ + Shikimate | cytosol | 1.1.1.282 | WP_090341100.1 | -
SHKK: Shikimate kinase | ATP + Shikimate -> ADP + H+ + Shikimate 5-phosphate | cytosol | 2.7.1.71 | WP_090335897.1 | -
PSCVT: 3-phosphoshikimate 1-carboxyvinyltransferase | Phosphoenolpyruvate + Shikimate 5-phosphate <-> 5-O-(1-Carboxyvinyl)-3-phosphoshikimate + Phosphate | cytosol | 2.5.1.19 | WP_090335151.1 | -
CHORS: Chorismate synthase | 5-O-(1-Carboxyvinyl)-3-phosphoshikimate -> Chorismate + Phosphate | cytosol | 4.2.3.5 | WP_090337146.1 | -
ANS: Anthranilate synthase | Chorismate + L-Glutamine -> Anthranilate + L-Glutamate + H+ + Pyruvate | cytosol | 4.1.3.27 | WP_090342552.1 or WP_090342563.1 or (WP_090342556.1 and WP_090342563.1) | -
ANPRT: Anthranilate phosphoribosyltransferase | Anthranilate + 5-Phospho-alpha-D-ribose 1-diphosphate -> Diphosphate + N-(5-Phospho-D-ribosyl)anthranilate | cytosol | 2.4.2.18 | WP_090342552.1 or WP_090342563.1 | -
PRAIi: Phosphoribosylanthranilate isomerase (irreversible) | N-(5-Phospho-D-ribosyl)anthranilate -> 1-(2-Carboxyphenylamino)-1-deoxy-D-ribulose 5-phosphate | cytosol | 5.3.1.24 | WP_090333389.1 or WP_090342535.1 | -
IGPS: Indole-3-glycerol-phosphate synthase | 1-(2-Carboxyphenylamino)-1-deoxy-D-ribulose 5-phosphate + H+ -> C'-(3-Indolyl)-glycerol 3-phosphate + CO2 + H2O | cytosol | 4.1.1.48 | WP_090342539.1 | -
TRPS1: Tryptophan synthase (indoleglycerol phosphate) | C'-(3-Indolyl)-glycerol 3-phosphate + L-Serine -> Glyceraldehyde 3-phosphate + H2O + L-Tryptophan | cytosol | 4.2.1.20 | WP_090342513.1 or (WP_090342513.1 and WP_090342531.1) | -
TRPS3: Tryptophan synthase (indoleglycerol phosphate) | C'-(3-Indolyl)-glycerol 3-phosphate -> Glyceraldehyde 3-phosphate + Indole | cytosol | 4.2.1.20 | WP_090342513.1 | -
TRPS2: Tryptophan synthase (indole) | Indole + L-Serine -> H2O + L-Tryptophan | cytosol | 4.2.1.20 | WP_090342531.1 | -
PHETA1: Phenylalanine transaminase | 2-Oxoglutarate + L-Phenylalanine <-> L-Glutamate + Phenylpyruvate | cytosol | 2.6.1.9 | WP_090333362.1 or WP_090333837.1 or WP_090335792.1 or WP_090338486.1 or WP_090342141.1 | -
TYRTA: Tyrosine transaminase | 2-Oxoglutarate + L-Tyrosine <-> 3-(4-Hydroxyphenyl)pyruvate + L-Glutamate | cytosol | 2.6.1.1, 2.6.1.5, 2.6.1.57 | WP_090333362.1 or WP_090333837.1 or WP_090338486.1 or WP_090342141.1 | -
CHORM: Chorismate mutase | Chorismate -> Prephenate | cytosol | 5.4.99.5 | WP_090333521.1 | -
PPND: Prephenate dehydrogenase | NAD+ + Prephenate -> 3-(4-Hydroxyphenyl)pyruvate + CO2 + NADH | cytosol | 1.3.1.12 | WP_090342344.1 | -
PPNDH: Prephenate dehydratase | H+ + Prephenate -> CO2 + H2O + Phenylpyruvate | cytosol | 4.2.1.91 | WP_090333521.1 | -

Genes: WP_090342552.1, WP_090342563.1, WP_090342556.1, WP_090333521.1, WP_090337146.1, WP_090341249.1, WP_090333267.1, WP_090335897.1, WP_090340470.1, WP_090333459.1, WP_090342539.1, WP_090333362.1, WP_090333837.1, WP_090335792.1, WP_090338486.1, WP_090342141.1, WP_090342344.1, WP_090333389.1, WP_090342535.1, WP_090335151.1, WP_090341100.1, WP_090342513.1, WP_090342531.1